Pathway: Carbohydrate digestion and absorption - Propithecus coquereli (Coquerel's sifaka)
KEGG pathway pcoq04973
Organism: Propithecus coquereli (Coquerel's sifaka) (Eukaryotes > Animals > Mammals > Primates)
Derived from the reference map by orthology, which does not show that the pathway is active here.
Class: Organismal Systems > Digestive system

Dietary carbohydrate in humans and omnivorous animals is a major nutrient. The carbohydrates that we ingest vary from the lactose in milk to complex carbohydrates. These carbohydrates are digested to monosaccharides, mostly glucose, galactose and fructose, prior to absorption in the small intestine. Glucose and galactose are initially transported into the enterocyte by SGLT1 located in the apical brush border membrane and then exit through the basolateral membrane by either GLUT2 or exocytosis. In a new model of intestinal glucose absorption, transport by SGLT1 induces rapid insertion and activation of GLUT2 in the brush border membrane by a PKC betaII-dependent mechanism. Moreover, trafficking of apical GLUT2 is rapidly up-regulated by glucose and artificial sweeteners, which act through T1R2 + T1R3/alpha-gustducin to activate PLC-beta2 and PKC-beta II. Fructose is transported separately by the brush border GLUT5 and then released out of the enterocyte into the blood by GLUT2.

Interactions and regulation (reference wiring, genes placed by orthology)
  D-Fructose activates PIK3R3 group (PIK3R3, PIK3R2, PIK3R1, PIK3CA, PIK3CD, PIK3CB).
  PIK3R3 group activates Phosphatidylinositol-3,4,5-trisphosphate.
  Phosphatidylinositol-3,4,5-trisphosphate activates AKT3/AKT1/AKT2.
  AKT3/AKT1/AKT2 indirectly activates SLC2A5.
  PLCB1 group (PLCB1, PLCB4, PLCB2, PLCB3) activates Diacylglycerol.
  Diacylglycerol activates PRKCB.
  PRKCB indirectly activates SLC2A2.

Genes
  HK1 (105821686): hexokinase-1 [K00844; EC 2.7.1.1]
  HKDC1 (105821696): putative hexokinase HKDC1 [K00844; EC 2.7.1.1]
  HK3 (105823514): hexokinase-3 isoform X1 [K00844; EC 2.7.1.1]
  HK2 (105826871): hexokinase-2 [K00844; EC 2.7.1.1]
  PIK3CA (105806240): LOW QUALITY PROTEIN: phosphatidylinositol 4,5-bisphosphate 3-kinase catalytic subunit alpha isoform [K00922; EC 2.7.1.153]
  PIK3CD (105824997): phosphatidylinositol 4,5-bisphosphate 3-kinase catalytic subunit delta isoform [K00922; EC 2.7.1.153]
  PIK3CB (105826540): phosphatidylinositol 4,5-bisphosphate 3-kinase catalytic subunit beta isoform [K00922; EC 2.7.1.153]
  G6PC2 (105815560): glucose-6-phosphatase 2 isoform X1 [K01084; EC 3.1.3.9]
  G6PC1 (105820265): glucose-6-phosphatase isoform X1 [K01084; EC 3.1.3.9]
  G6PC3 (105822129): glucose-6-phosphatase 3 [K01084; EC 3.1.3.9]
  AMY2B (105818742): alpha-amylase 2B [K01176; EC 3.2.1.1]
  LCT (105815373): lactase-phlorizin hydrolase [K01229; EC 3.2.1.108, 3.2.1.62]
  FXYD2 (105819248): sodium/potassium-transporting ATPase subunit gamma isoform X1 [K01538]
  ATP1A3 (105817611): sodium/potassium-transporting ATPase subunit alpha-3 isoform X1 [K01539; EC 7.2.2.13]
  ATP1A1 (105821702): sodium/potassium-transporting ATPase subunit alpha-1 [K01539; EC 7.2.2.13]
  ATP1A4 (105824454): sodium/potassium-transporting ATPase subunit alpha-4 [K01539; EC 7.2.2.13]
  ATP1A2 (105824455): sodium/potassium-transporting ATPase subunit alpha-2 isoform X1 [K01539; EC 7.2.2.13]
  ATP1B3 (105812878): sodium/potassium-transporting ATPase subunit beta-3 [K01540]
  ATP1B2 (105819396): sodium/potassium-transporting ATPase subunit beta-2 [K01540]
  ATP1B1 (105821129): sodium/potassium-transporting ATPase subunit beta-1 [K01540]
  ATP1B4 (105825168): protein ATP1B4 isoform X1 [K01540]
  PIK3R3 (105814042): phosphatidylinositol 3-kinase regulatory subunit gamma [K02649]
  PIK3R2 (105818191): phosphatidylinositol 3-kinase regulatory subunit beta [K02649]
  PIK3R1 (105826612): phosphatidylinositol 3-kinase regulatory subunit alpha isoform X1 [K02649]
  AKT3 (105810397): RAC-gamma serine/threonine-protein kinase isoform X1 [K04456; EC 2.7.11.1]
  AKT1 (105812606): RAC-alpha serine/threonine-protein kinase [K04456; EC 2.7.11.1]
  AKT2 (105820591): RAC-beta serine/threonine-protein kinase [K04456; EC 2.7.11.1]
  TAS1R2 (105820447): taste receptor type 1 member 2 [K04625]
  TAS1R3 (105820956): taste receptor type 1 member 3 [K04626]
  CACNA1D (105805290): voltage-dependent L-type calcium channel subunit alpha-1D isoform X1 [K04851]
  PLCB1 (105806167): LOW QUALITY PROTEIN: 1-phosphatidylinositol 4,5-bisphosphate phosphodiesterase beta-1 [K05858; EC 3.1.4.11]
  PLCB4 (105806182): 1-phosphatidylinositol 4,5-bisphosphate phosphodiesterase beta-4 isoform X1 [K05858; EC 3.1.4.11]
  PLCB2 (105814456): 1-phosphatidylinositol 4,5-bisphosphate phosphodiesterase beta-2 [K05858; EC 3.1.4.11]
  PLCB3 (105827297): 1-phosphatidylinositol 4,5-bisphosphate phosphodiesterase beta-3 isoform X1 [K05858; EC 3.1.4.11]
  SLC2A2 (105806978): solute carrier family 2, facilitated glucose transporter member 2 [K07593]
  SLC2A5 (105824977): MFS transporter, SP family, solute carrier family 2 (facilitated glucose/fructose transporter), member 5 [K08143]
  SLC37A4 (105819236): MFS transporter, OPA family, solute carrier family 37 (glycerol-6-phosphate transporter), member 4 [K08171]
  MGAM (105814716): maltase-glucoamylase, intestinal [K12047; EC 3.2.1.20, 3.2.1.3]
  SLC5A1 (105823284): sodium/glucose cotransporter 1 [K14158]
  PRKCB (105810946): protein kinase C beta type isoform X1 [K19662; EC 2.7.11.13]
